Organism: Rubinisphaera brasiliensis DSM 5305. Proteins placed by automatic annotation (unreviewed entries).

Sub-pathway: formate from formaldehyde (H(4)MPT route)
Step 3 of 5: methenyltetrahydromethanopterin cyclohydrolase (EC 3.5.4.27). Genes: mch (Plabr_2150, F0SK26)
  5,10-methenyl-5,6,7,8-tetrahydromethanopterin + H2O = N(5)-formyl-5,6,7,8-tetrahydromethanopterin + H(+) [RHEA:19053]
Step 4 of 5: formylmethanofuran--tetrahydromethanopterin N-formyltransferase (EC 2.3.1.101). Genes: ffsA (Plabr_2746, F0SSN0)
  N-formylmethanofuran + 5,6,7,8-tetrahydromethanopterin + H(+) = N(5)-formyl-5,6,7,8-tetrahydromethanopterin + methanofuran [RHEA:18061]

Pathway: formaldehyde degradation (one-carbon metabolism) in Rubinisphaera brasiliensis DSM 5305.
